Organism: Trifolium pratense
Source: MapMan bin assignment (PLAZA 5.0)

Component (1):
TPR.G18800

Component (1):
TPR.G2233

MapMan bin: Cell cycle organisation > mitosis and meiosis > meiotic recombination > meiotic crossover > class II interference-insensitive crossover pathway > MUS81-dependent pathway > MUS81-EME1 Holliday junction cleavage heterodimer
Identifier: 13.3.5.5.2.1.1
Parent bin: Cell cycle organisation > mitosis and meiosis > meiotic recombination > meiotic crossover > class II interference-insensitive crossover pathway > MUS81-dependent pathway
Child terms with annotated genes: Cell cycle organisation > mitosis and meiosis > meiotic recombination > meiotic crossover > class II interference-insensitive crossover pathway > MUS81-dependent pathway > MUS81-EME1 Holliday junction cleavage heterodimer > component MUS81 (1); Cell cycle organisation > mitosis and meiosis > meiotic recombination > meiotic crossover > class II interference-insensitive crossover pathway > MUS81-dependent pathway > MUS81-EME1 Holliday junction cleavage heterodimer > component EME1 (1)
